# Lysine degradation - Corynebacterium kroppenstedtii
KEGG pathway ckp00310
Organism: Corynebacterium kroppenstedtii (Prokaryotes > Bacteria > Actinomycetota > Corynebacterium)
Projected from a reference pathway through KEGG orthologs, so not all of it need apply to this organism.
Class: Metabolism > Amino acid metabolism

[Reactions]
  5-Oxopentanoate <=> Glutarate. 5-Oxopentanoate + NAD+ + H2O <=> Glutarate + NADH + H+ (R02401, EC 1.2.1.20). Catalysed by succinate-semialdehyde dehydrogenase / glutarate-semialdehyde dehydrogenase: ckrop_0140, ckrop_0179.
  Crotonoyl-CoA => (S)-3-Hydroxybutanoyl-CoA. (S)-3-Hydroxybutanoyl-CoA <=> Crotonoyl-CoA + H2O (R03026, EC 4.2.1.17). Catalysed by enoyl-CoA hydratase: echA1 (ckrop_0420); 3-hydroxyacyl-CoA dehydrogenase / enoyl-CoA hydratase / 3-hydroxybutyryl-CoA epimerase: fadB1 (ckrop_0257).
  (S)-3-Hydroxybutanoyl-CoA <=> Acetoacetyl-CoA. (S)-3-Hydroxybutanoyl-CoA + NAD+ <=> Acetoacetyl-CoA + NADH + H+ (R01975, EC 1.1.1.35). Catalysed by 3-hydroxyacyl-CoA dehydrogenase / enoyl-CoA hydratase / 3-hydroxybutyryl-CoA epimerase: fadB1.
  Acetoacetyl-CoA => Acetyl-CoA. 2 Acetyl-CoA <=> CoA + Acetoacetyl-CoA (R00238, EC 2.3.1.9). Catalysed by acetyl-CoA C-acetyltransferase: fadA1 (ckrop_0258), fadA3 (ckrop_0820), fadA2 (ckrop_0476).
  Enzyme N6-(dihydrolipoyl)lysine => Enzyme N6-(lipoyl)lysine. Enzyme N6-(dihydrolipoyl)lysine + NAD+ <=> Enzyme N6-(lipoyl)lysine + NADH + H+ (R07618, EC 1.8.1.4). Catalysed by dihydrolipoyl dehydrogenase: lpd (ckrop_1969).
